One subsystem of EMBL GEMs Steroidobacter denitrificans DSM 18526, a genome-scale metabolic model of Steroidobacter denitrificans DSM 18526: 40 reactions and 25 genes.
The model file names no subsystems; reactions are grouped by the subsystem or pathway that their identifiers have in BiGG, VMH, KEGG or MetaCyc, so a group may be only a fragment of its pathway.

1. 3-deoxy -D-manno-octulosonic -acid 8-phosphate synthase, EC 2.5.1.55
   D-Arabinose 5-phosphate + H2O + Phosphoenolpyruvate → 3-Deoxy-D-manno-octulosonate 8-phosphate + Phosphate  (cytosol)
   Genes: WP_066920695.1

2. 3-deoxy-manno-octulosonate-8-phosphatase, EC 3.1.3.45
   H2O + 3-Deoxy-D-manno-octulosonate 8-phosphate → 3-Deoxy-D-manno-2-octulosonate + Phosphate  (cytosol)
   Genes: WP_066922749.1

3. 3-deoxy-manno-octulosonate cytidylyltransferase, EC 2.7.7.38
   CTP + 3-Deoxy-D-manno-2-octulosonate → CMP-3-deoxy-D-manno-octulosonate + Diphosphate  (cytosol)
   Genes: WP_066920609.1

4. 3-deoxy-D-manno-octulosonic acid transferase, EC 2.4.99.12
   CMP-3-deoxy-D-manno-octulosonate + 2,3,2'3'-Tetrakis(beta-hydroxymyristoyl)-D-glucosaminyl-1,6-beta-D-glucosamine 1,4'-bisphosphate → CMP + H+ + KDO-lipid IV(A)  (cytosol)
   Genes: WP_066918568.1

5. 3-deoxy-D-manno-octulosonic acid transferase, EC 2.4.99.13
   CMP-3-deoxy-D-manno-octulosonate + KDO-lipid IV(A) → CMP + H+ + KDO(2)-lipid IV(A)  (cytosol)
   Genes: WP_066918568.1

6. Endotoxin Synthesis (lauroyl transferase), EC 2.3.1.241
   Dodecanoyl-ACP (n-C12:0ACP) + KDO(2)-lipid IV(A) → Acyl carrier protein + KDO(2)-lipid IV(A) with laurate  (cytosol)
   Genes: WP_083536390.1

7. UDP-N-acetylglucosamine acyltransferase, EC 2.3.1.129
   (R)-3-Hydroxytetradecanoyl-[acyl-carrier protein] + UDP-N-acetyl-D-glucosamine ⇌ Acyl carrier protein + UDP-3-O-(3-hydroxytetradecanoyl)-N-acetylglucosamine  (cytosol)
   Genes: WP_066920725.1 or (WP_066920125.1 and WP_066920725.1)

8. UDP-3-O-acetylglucosamine deacetylase, EC 3.5.1.108
   H2O + UDP-3-O-(3-hydroxytetradecanoyl)-N-acetylglucosamine → Acetate + UDP-3-O-(3-hydroxytetradecanoyl)-D-glucosamine  (cytosol)
   Genes: WP_066918185.1

9. UDP-3-O-(3-hydroxymyristoyl)glucosamine acyltransferase, EC 2.3.1.191
   (R)-3-Hydroxytetradecanoyl-[acyl-carrier protein] + UDP-3-O-(3-hydroxytetradecanoyl)-D-glucosamine → Acyl carrier protein + H+ + UDP-2,3-bis(3-hydroxytetradecanoyl)glucosamine  (cytosol)
   Genes: WP_083536675.1

10. Lipid A disaccaride synthase, EC 2.4.1.182
   2,3-Bis(3-hydroxytetradecanoyl)-beta-D-glucosaminyl 1-phosphate + UDP-2,3-bis(3-hydroxytetradecanoyl)glucosamine → H+ + Lipid A Disaccharide + UDP  (cytosol)
   Genes: WP_066920723.1

11. Tetraacyldisaccharide 4'kinase, EC 2.7.1.130
   ATP + Lipid A Disaccharide → ADP + H+ + 2,3,2'3'-Tetrakis(beta-hydroxymyristoyl)-D-glucosaminyl-1,6-beta-D-glucosamine 1,4'-bisphosphate  (cytosol)
   Genes: WP_066920612.1

12. UDP-sugar hydrolase, EC 3.6.1.54
   H2O + UDP-2,3-bis(3-hydroxytetradecanoyl)glucosamine → 2 H+ + 2,3-Bis(3-hydroxytetradecanoyl)-beta-D-glucosaminyl 1-phosphate + UMP  (cytosol)
   Genes: WP_083536737.1

13. Endotoxin Synthesis (myristoyl transferase), EC 2.3.1.243
   KDO(2)-lipid IV(A) with laurate + Myristoyl-ACP (n-C14:0ACP) → Acyl carrier protein + KDO(2)-lipid (A)  (cytosol)

14. Heptosyltransferase I (LPS core synthesis), EC 2.4
   ADP-L-glycero-D-manno-heptose + KDO(2)-lipid (A) → ADP + H+ + Heptosyl-kdo2-lipidA  (cytosol)
   Genes: WP_083536389.1

15. Heptosyltransferase II (LPS core synthesis), EC 2
   ADP-L-glycero-D-manno-heptose + Heptosyl-kdo2-lipidA → ADP + H+ + Heptosyl-heptosyl-kdo2-lipidA  (cytosol)

16. Glucosyltransferase (LPS core synthesis) (glucosyl-(1->4Hep1)-heptosyl-(1->3)-heptosyl-(1->5)-kdo2-lipidA)
   Heptosyl-heptosyl-kdo2-lipidA + UDPglucose → H+ + UDP + Glucosyl-heptosyl-heptosyl-kdo2-lipidA  (cytosol)
   Genes: WP_066918531.1

17. Heptosyltransferase (LPS core synthesis) (heptosyl-(1->3Hep2)-glucosyl-(1->4Hep1)-heptosyl-(1->3)-heptosyl-(1->5)-kdo2-lipidA)
   ADP-L-glycero-D-manno-heptose + Glucosyl-heptosyl-heptosyl-kdo2-lipidA → ADP + H+ + Heptosyl-glucosyl-heptosyl-heptosyl-kdo2-lipidA  (cytosol)

18. Geobacter metallireucens modelified lipid A transport via ABC system (periplasm)
   ATP [cytosol] + H2O [cytosol] + Heptosyl-glucosyl-heptosyl-heptosyl-kdo2-lipidA [cytosol] → ADP [cytosol] + H+ [cytosol] + Phosphate [cytosol] + Heptosyl-glucosyl-heptosyl-heptosyl-kdo2-lipidA [periplasm]
   Genes: WP_066918342.1

19. 4-amino-4-deoxy-L-arabinotransferase (LPS lipid A modification, periplasmic face of membrane))
   Undecaprenyl phosphate-4-amino-4-deoxy-L-arabinose + Heptosyl-glucosyl-heptosyl-heptosyl-kdo2-lipidA → Undecaprenyl phosphate + 4-Amino-4-deoxy-L-arabinose modified core oligosaccharide lipid A (G. metallireducens, variant 1)  (periplasm)
   Genes: WP_083536464.1

20. G. metallireducens core lipid A transport via ABC system (periplasm to extracellular)
   ATP [cytosol] + H2O [cytosol] + 4-Amino-4-deoxy-L-arabinose modified core oligosaccharide lipid A (G. metallireducens, variant 1) [periplasm] → ADP [cytosol] + H+ [cytosol] + Phosphate [cytosol] + 4-Amino-4-deoxy-L-arabinose modified core oligosaccharide lipid A (G. metallireducens, variant 1) [extracellular space]

21. Undecaprenyl phosphate transport (cytoplasm to periplasm)
   Undecaprenyl phosphate [periplasm] → Undecaprenyl phosphate [cytosol]

22. Undecaprenyl phosphate-L-Ara4FN transferase
   Undecaprenyl phosphate + Uridine 5''-diphospho-{beta}-4-deoxy-4-formamido-L-arabinose → Undecaprenyl phosphate-4-amino-4-formyl-L-arabinose + UDP  (cytosol)
   Genes: WP_066919224.1 or WP_066919236.1

23. Undecaprenyl phosphate-L-Ara4FN formylase
   H2O + Undecaprenyl phosphate-4-amino-4-formyl-L-arabinose → Formate + Undecaprenyl phosphate-4-amino-4-deoxy-L-arabinose  (cytosol)
   Genes: WP_066919222.1

24. Transport (cytoplasm to periplasm)
   Undecaprenyl phosphate-4-amino-4-deoxy-L-arabinose [cytosol] → Undecaprenyl phosphate-4-amino-4-deoxy-L-arabinose [periplasm]

25. Lipid A transport via ABC system (periplasm)
   ATP [cytosol] + H2O [cytosol] + KDO(2)-lipid (A) [cytosol] → ADP [cytosol] + H+ [cytosol] + Phosphate [cytosol] + KDO(2)-lipid (A) [periplasm]
   Genes: WP_066918342.1 or WP_066923120.1

26. Phosphoethanolamine transferase (c-C16:1)
   KDO(2)-lipid (A) + Phosphatidylethanolamine (dihexadec-9enoyl, n-C16:1) → 1,2-Diacyl-sn-glycerol (dihexadec-9-enoyl, n-C16:1) + Phosphoethanolamine KDO(2)-lipid (A)  (periplasm)
   Genes: WP_066921897.1

27. Phosphoethanolamine lipid A transport via vector (periplasm to extracellular)
   Phosphoethanolamine KDO(2)-lipid (A) [periplasm] → Phosphoethanolamine KDO(2)-lipid (A) [extracellular space]

28. Phosphoethanolamine transferase (c-C16:1)
   KDO(2)-lipid (A) + Phosphatidylethanolamine (dioctadec-11-enoyl, n-C18:1) → 1,2-Diacyl-sn-glycerol (dioctadec-11-enoyl, n-C18:1) + Phosphoethanolamine KDO(2)-lipid (A)  (periplasm)
   Genes: WP_066921897.1

29. Endotoxin Synthesis (palmitoleoyl ACP)
   Cis-hexadec-9-enoyl-[acyl-carrier protein] (n-C16:1) + KDO(2)-lipid IV(A) → Acyl carrier protein + KDO(2)-lipid IV(A) with palmitoleoyl  (cytosol)
   Genes: WP_083536390.1

30. Endotoxin Synthesis (myristoyl transferase)
   KDO(2)-lipid IV(A) with palmitoleoyl + Myristoyl-ACP (n-C14:0ACP) → Acyl carrier protein + Cold adapted KDO(2)-lipid (A)  (cytosol)

31. Lipid (cold) A transport via ABC system (periplasm)
   ATP [cytosol] + H2O [cytosol] + Cold adapted KDO(2)-lipid (A) [cytosol] → ADP [cytosol] + H+ [cytosol] + Phosphate [cytosol] + Cold adapted KDO(2)-lipid (A) [periplasm]
   Genes: WP_066923120.1

32. Cold lipid A transport via vector (periplasm to extracellular)
   Cold adapted KDO(2)-lipid (A) [periplasm] → Cold adapted KDO(2)-lipid (A) [extracellular space]

33. Sedoheptulose 7-phosphate isomerase, EC 5.3.1.28
   Sedoheptulose 7-phosphate → D-Glycero-D-manno-heptose 7-phosphate  (cytosol)

34. D-glycero-D-manno-heptose 7-phosphate kinase
   ATP + D-Glycero-D-manno-heptose 7-phosphate → ADP + D-Glycero-D-manno-heptose 1,7-bisphosphate + H+  (cytosol)
   Genes: WP_083537204.1

35. D-glycero-D-manno-heptose 1,7-bisphosphate phosphatase
   D-Glycero-D-manno-heptose 1,7-bisphosphate + H2O → D-Glycero-D-manno-heptose 1-phosphate + Phosphate  (cytosol)

36. D-glycero-D-manno-hepose 1-phosphate adenyltransferase, EC 2.7.7.70
   ATP + D-Glycero-D-manno-heptose 1-phosphate + H+ → ADP-D-glycero-D-manno-heptose + Diphosphate  (cytosol)
   Genes: WP_083537204.1

37. ADP-D-glycero-D-manno-heptose epimerase, EC 5.1.3.20
   ADP-D-glycero-D-manno-heptose → ADP-L-glycero-D-manno-heptose  (cytosol)

38. UDP-glucuronate C-4'' decarboxylase, EC 1.1.1.305
   Nicotinamide adenine dinucleotide + UDP-D-glucuronate → CO2 + Nicotinamide adenine dinucleotide - reduced + UDP-4-keto-pyranose  (cytosol)
   Genes: WP_083536463.1 or WP_083537167.1

39. UDP-4''-ketopentose:UDP-4-amino-4-deoxy-L-arabinose aminotransferase, EC 2.6.1.87
   L-Glutamate + UDP-4-keto-pyranose ⇌ 2-Oxoglutarate + Uridine 5''-diphospho-{beta}-4-deoxy-4-amino-L-arabinose  (cytosol)
   Genes: WP_066919226.1

40. UDP-L-Ara4N formyltransferase, EC 2.1.2.13
   10-Formyltetrahydrofolate + Uridine 5''-diphospho-{beta}-4-deoxy-4-amino-L-arabinose → H+ + 5,6,7,8-Tetrahydrofolate + Uridine 5''-diphospho-{beta}-4-deoxy-4-formamido-L-arabinose  (cytosol)
   Genes: WP_083536463.1

Subsystem: Lipopolysaccharide Biosynthesis / Recycling